# Secondary metabolism > terpenoids > cycloartenol biosynthesis > squalene epoxidase

Organism: Amborella trichopoda
Source: MapMan bin assignment (PLAZA 5.0)

Genes assigned to this bin (1):
- ATR0739G162

Identifier: 9.1.5.2
Parent bin: Secondary metabolism > terpenoids > cycloartenol biosynthesis
